Pyridoxal 5'-phosphate salvage in Cecembia calidifontis

Class: Cofactor metabolism. Proteins placed by automatic annotation (unreviewed entries).

Sub-pathway: pyridoxal 5'-phosphate from pyridoxine 5'-phosphate
Step 1 of 1: pyridoxal 5'-phosphate synthase (EC 1.4.3.5). Genes: pdxH (BC751_3364, A0A4Q7PDN9)
  pyridoxine 5'-phosphate + O2 = pyridoxal 5'-phosphate + H2O2 [RHEA:15149]
  pyridoxamine 5'-phosphate + O2 + H2O = pyridoxal 5'-phosphate + H2O2 + NH4(+) [RHEA:15817]
